A KEGG organism pathway
Organism: Deinococcus taeanensis (Prokaryotes > Bacteria > Deinococcota > Deinococcus)
Projected from a reference pathway through KEGG orthologs, so not all of it need apply to this organism.

Reactions:
- Acrylamide => Acrylic acid. Acrylic acid + Ammonia <=> Acrylamide + H2O (R05551, EC 3.5.1.4). Catalysed by amidase: LAJ19_06305, LAJ19_07625, LAJ19_16100.
- 3-Vinylcatechol => 2-Hydroxy-6-oxoocta-2,4,7-trienoate. 3-Vinylcatechol + Oxygen <=> 2-Hydroxy-6-oxoocta-2,4,7-trienoate (R05404, EC 1.13.11.2). Catalysed by catechol 2,3-dioxygenase: LAJ19_16535, LAJ19_16545, LAJ19_19610.
- 2-Phenylacetamide => Phenylacetic acid. 2-Phenylacetamide + H2O <=> Phenylacetic acid + Ammonia (R02540, EC 3.5.1.4). Catalysed by amidase: LAJ19_06305, LAJ19_07625, LAJ19_16100.

Name of this pathway: Styrene degradation - Deinococcus taeanensis
KEGG pathway dtae00643
Class: Metabolism > Xenobiotics biodegradation and metabolism
